Selenocompound metabolism - Altererythrobacter arenosus
KEGG pathway altc00450
Organism: Altererythrobacter arenosus (Prokaryotes > Bacteria > Alphaproteobacteria > Altererythrobacter)
Projected from a reference pathway through KEGG orthologs, so not all of it need apply to this organism.
Only part of this genome's gene assignments is listed here.
Class: Metabolism > Metabolism of other amino acids

## Reactions
* Selenate => Adenylyl selenate. ATP + Selenate <=> Diphosphate + Adenylyl selenate (R04929, EC 2.7.7.4). Catalysed by bifunctional enzyme CysN/CysC: cysN (P7228_00900); sulfate adenylyltransferase subunit 2: cysD (P7228_00895).
* L-Selenocystathionine => Selenohomocysteine. L-Selenocystathionine + H2O <=> Selenohomocysteine + Ammonia + Pyruvate (R04941, EC 4.4.1.13). Catalysed by cysteine-S-conjugate beta-lyase: metC (P7228_02555).
* L-Selenomethionine => Selenomethionyl-tRNA(Met). ATP + L-Selenomethionine + tRNA(Met) <=> AMP + Diphosphate + Selenomethionyl-tRNA(Met) (R04773, EC 6.1.1.10). Catalysed by methionyl-tRNA synthetase: metG (P7228_13935).
